# Steroid biosynthesis - Drosophila erecta
KEGG pathway der00100
Organism: Drosophila erecta (Eukaryotes > Animals > Insects > Diptera)
Projected from a reference pathway through KEGG orthologs, so not all of it need apply to this organism.
Class: Metabolism > Lipid metabolism

Reactions:
4,4-Dimethyl-5alpha-cholesta-8,14,24-trien-3beta-ol => 14-Demethyllanosterol. 14-Demethyllanosterol + NADP+ <=> 4,4-Dimethyl-5alpha-cholesta-8,14,24-trien-3beta-ol + NADPH + H+ (R05639, EC 1.3.1.70). Catalysed by Delta14-sterol reductase (lamin-B receptor): LBR (6548282).
Cholesterol <=> Cholesterol ester. Acyl-CoA + Cholesterol <=> CoA + Cholesterol ester (R01461, EC 2.3.1.26). Catalysed by sterol O-acyltransferase: 6552441.
Cholesterol ester => Cholesterol. Cholesterol ester + H2O <=> Cholesterol + Fatty acid (R01462, EC 3.1.1.13). Catalysed by lysosomal acid lipase/cholesteryl ester hydrolase: 6553679, 6542019, 6547777, 6553587, 6549029, 6553644, 6541482.
